GMP biosynthesis in Marinobacter salinexigens

Class: Purine metabolism. Proteins placed by automatic annotation (unreviewed entries).

Sub-pathway: GMP from XMP (L-Gln route)
Step 1 of 1: GMP synthase (glutamine-hydrolyzing) (EC 6.3.5.2). Genes: guaA (FWJ25_06365, A0A5B0VLJ5)
  XMP + L-glutamine + ATP + H2O = GMP + L-glutamate + AMP + diphosphate + 2 H(+) [RHEA:11680]
